ADP-L-glycero-beta-D-manno-heptose biosynthesis in Methylophilus rhizosphaerae

Class: Nucleotide-sugar biosynthesis. Proteins placed by automatic annotation (unreviewed entries).

Sub-pathway: ADP-L-glycero-beta-D-manno-heptose from D-glycero-beta-D-manno-heptose 7-phosphate
Step 1 of 4: D-glycero-beta-D-manno-heptose-7-phosphate kinase (EC 2.7.1.167); D-glycero-beta-D-manno-heptose 1-phosphate adenylyltransferase (EC 2.7.7.70). Genes: hldE (SAMN05192566_1200, A0A1G9BJB0)
  D-glycero-beta-D-manno-heptose 7-phosphate + ATP = D-glycero-beta-D-manno-heptose 1,7-bisphosphate + ADP + H(+) [RHEA:27473]
  D-glycero-beta-D-manno-heptose 1-phosphate + ATP + H(+) = ADP-D-glycero-beta-D-manno-heptose + diphosphate [RHEA:27465]
Step 4 of 4: ADP-glyceromanno-heptose 6-epimerase (EC 5.1.3.20). Genes: hldD (SAMN05192566_1198, A0A1G9BKY2)
  ADP-D-glycero-beta-D-manno-heptose = ADP-L-glycero-beta-D-manno-heptose [RHEA:17577]
